A KEGG organism pathway
Organism: Candidatus Niyogiibacteriota bacterium NC_groundwater_707_Ag_S-0.2um_45_26 (Prokaryotes > Bacteria > Bacteria incertae sedis > Bacteria candidate phyla)
Projected from a reference pathway through KEGG orthologs, so not all of it need apply to this organism.
Only part of this genome's gene assignments is listed here.

Genes:
- dnaA (HYY55_03010): chromosomal replication initiator protein [K02313]

This pathway is Two-component system - Candidatus Niyogiibacteriota bacterium NC_groundwater_707_Ag_S-0.2um_45_26.
KEGG pathway nbn02020
Class: Environmental Information Processing > Signal transduction

Two-component signal transduction systems enable bacteria to sense, respond, and adapt to changes in their environment or in their intracellular state. Each two-component system consists of a sensor protein-histidine kinase (HK) and a response regulator (RR). In the prototypical two-component pathway, the sensor HK phosphorylates its own conserved His residue in response to a signal(s) in the environment. Subsequently, the phosphoryl group of HK is transferred onto a specific Asp residue on the RR. The activated RR can then effect changes in cellular physiology, often by regulating gene expression. Two-component pathways thus often enable cells to sense and respond to stimuli by inducing changes in transcription.
